Pathway: Fructose and mannose metabolism - Virgibacillus dokdonensis
KEGG pathway vpn00051
Organism: Virgibacillus dokdonensis (Prokaryotes > Bacteria > Bacilli > Virgibacillus)
The steps and any description are KEGG's general ones. This genome's genes are matched to them by orthology.
Class: Metabolism > Carbohydrate metabolism

Reactions:
- D-Fructose 6-phosphate <=> D-Mannose 6-phosphate. D-Mannose 6-phosphate <=> D-Fructose 6-phosphate (R00772, EC 5.3.1.8). Catalysed by mannose-6-phosphate isomerase: yvyI_2 (A21D_02536).
- D-Fructose => D-Fructose 6-phosphate. ATP + D-Fructose <=> ADP + D-Fructose 6-phosphate (R00760, EC 2.7.1.4). Catalysed by fructokinase: gmuE (A21D_00342).
- D-Fructose 6-phosphate => D-Fructose 1,6-bisphosphate. ATP + D-Fructose 6-phosphate <=> ADP + D-Fructose 1,6-bisphosphate (R00756, EC 2.7.1.11). Catalysed by 6-phosphofructokinase 1: pfkA (A21D_02965).
- D-Fructose 1,6-bisphosphate => D-Fructose 6-phosphate. D-Fructose 1,6-bisphosphate + H2O <=> D-Fructose 6-phosphate + Orthophosphate (R00762, EC 3.1.3.11). Catalysed by fructose-1,6-bisphosphatase II: glpX (A21D_00957).
- D-Fructose 1,6-bisphosphate <=> D-Glyceraldehyde 3-phosphate. D-Fructose 1,6-bisphosphate <=> Glycerone phosphate + D-Glyceraldehyde 3-phosphate (R01068, EC 4.1.2.13). Catalysed by fructose-bisphosphate aldolase, class I: fda (A21D_01610); fructose-bisphosphate aldolase, class II: fbaA_1 (A21D_00960), gatY_2 (A21D_01607), fbaA_2 (A21D_01925).
- D-Glyceraldehyde 3-phosphate <=> Glycerone phosphate (R01015, EC 5.3.1.1). Catalysed by triosephosphate isomerase (TIM): tpiA (A21D_00106), A21D_01927.
- D-Fructose 1-phosphate <=> Glycerone phosphate + D-Glyceraldehyde (R02568, EC 4.1.2.13). Catalysed by fructose-bisphosphate aldolase, class I: fda; fructose-bisphosphate aldolase, class II: fbaA_1, gatY_2, fbaA_2.
- D-Fructose 1-phosphate => D-Fructose 1,6-bisphosphate. ATP + D-Fructose 1-phosphate <=> ADP + D-Fructose 1,6-bisphosphate (R13203, EC 2.7.1.56). Catalysed by 1-phosphofructokinase: pfkB (A21D_00771).
- D-Fructose => D-Fructose 1-phosphate. Protein N(pi)-phospho-L-histidine + D-Fructose <=> Protein histidine + D-Fructose 1-phosphate (R03232, EC 2.7.1.202). Catalysed by fructose PTS system EIIA component: fruA_2 (A21D_00482), fruA_5 (A21D_01742), fruA_6 (A21D_01916), hrsA (A21D_01931); fructose PTS system EIIB component: manP_1 (A21D_00481); fructose PTS system EIIBC or EIIC component: fruA_1 (A21D_00480), fruA_3 (A21D_01608), fruA_4 (A21D_01741), manP_2 (A21D_01917).
- D-Mannose => D-Mannose 6-phosphate. Protein N(pi)-phospho-L-histidine + D-Mannose <=> Protein histidine + D-Mannose 6-phosphate (R02630, EC 2.7.1.191). Catalysed by mannose PTS system EIIA component: manX_2 (A21D_01663); mannose PTS system EIIC component: manY (A21D_01665); mannose PTS system EIIBCA component: manP_3 (A21D_02535).
- D-Sorbitol => Sorbitol 6-phosphate. Protein N(pi)-phospho-L-histidine + D-Sorbitol <=> Protein histidine + Sorbitol 6-phosphate (R05820, EC 2.7.1.198). Catalysed by glucitol/sorbitol PTS system EIIA component: A21D_00485; glucitol/sorbitol PTS system EIIB component: srlE (A21D_00486); glucitol/sorbitol PTS system EIIC component: srlA (A21D_00487).
- Sorbitol 6-phosphate <=> D-Fructose 6-phosphate. Sorbitol 6-phosphate + NAD+ <=> D-Fructose 6-phosphate + NADH + H+ (R07133, EC 1.1.1.140). Catalysed by sorbitol-6-phosphate 2-dehydrogenase: polS (A21D_00490).
- L-Fuculose 1-phosphate => (S)-Lactaldehyde + Glycerone phosphate. L-Fuculose 1-phosphate <=> Glycerone phosphate + (S)-Lactaldehyde (R02262, EC 4.1.2.17). Catalysed by L-fuculose-phosphate aldolase: fucA_1 (A21D_00393), araD (A21D_00394), fucA_2 (A21D_01168).
- D-Allose 6-phosphate <=> D-Allulose 6-phosphate (R09030, EC 5.3.1.6). Catalysed by ribose 5-phosphate isomerase B: ywlF (A21D_00944).
